One subsystem of AGORA2 Flavobacterium cucumis DSM 18830, a genome-scale metabolic model of Flavobacterium cucumis DSM 18830, version 2.01: 3 reactions and 6 genes.

1. Acetoacetyl Coenzyme A:Acetate Coa-Transferase, EC 6.2.1.16
   Acetoacetate + ATP + CoA -> Acetoacetyl-CoA + AMP + Diphosphate  (cytosol)
   Genes: BUE95_RS09040 and unknown gene

2. Acetate Coenzyme A Ligase (ADP-Forming), EC 6.2.1.13
   ATP + CoA + Propionate -> ADP + phosphate + Propanoyl-CoA  (cytosol)
   Genes: (BUE95_RS11375 or BUE95_RS12205) and unknown gene

3. Methylmalonyl-CoA mutase, EC 5.4.99.2
   Succinyl-CoA <-> (R)-methylmalonyl-CoA(5-)  (cytosol)
   Genes: BUE95_RS00655 or BUE95_RS09535 or BUE95_RS00640

Genes: BUE95_RS09040, BUE95_RS11375, BUE95_RS12205, BUE95_RS00655, BUE95_RS09535, BUE95_RS00640

Subsystem: Propanoate metabolism